Organism: Pisum sativum
Source: MapMan bin assignment (PLAZA 5.0)

Genes assigned to this bin (1):
- Psat4g007600

MapMan bin: Protein biosynthesis > organelle machinery > plastidial ribosome > large ribosomal subunit proteome > component psRPL10 or mtRPL10
Identifier: 17.7.2.1.8
Parent bin: Protein biosynthesis > organelle machinery > plastidial ribosome > large ribosomal subunit proteome
